Pathway: Mismatch repair - Streptomyces ficellus
KEGG pathway sfic03430
Organism: Streptomyces ficellus (Prokaryotes > Bacteria > Actinomycetota > Streptomyces)
Genes are placed on KEGG's reference pathway by orthology. The organism may not use every step.
Class: Genetic Information Processing > Replication and repair

Genes
* EIZ62_10875: ATP-dependent DNA helicase UvrD2 [K03657; EC 5.6.2.4]
* EIZ62_10895: ATP-dependent helicase [K03657; EC 5.6.2.4]
* pcrA (EIZ62_12545): DNA helicase PcrA [K03657; EC 5.6.2.4]
* EIZ62_11385: exodeoxyribonuclease VII large subunit [K03601; EC 3.1.11.6]
* EIZ62_11390: exodeoxyribonuclease VII small subunit [K03602; EC 3.1.11.6]
* EIZ62_16360: single-stranded DNA-binding protein [K03111]
* EIZ62_21840: single-stranded DNA-binding protein [K03111]
* EIZ62_24810: DNA polymerase III subunit alpha [K02337; EC 2.7.7.7]
* EIZ62_16215: DNA polymerase III subunit beta [K02338; EC 2.7.7.7]
* EIZ62_16995: DNA polymerase III subunit gamma and tau [K02343; EC 2.7.7.7]
* holA (EIZ62_22440): DNA polymerase III subunit delta [K02340; EC 2.7.7.7]
* EIZ62_14615: DNA polymerase III subunit delta' [K02341; EC 2.7.7.7]
* EIZ62_06500: 3'-5' exonuclease [K02342; EC 2.7.7.7]
* EIZ62_25960: DEDDh family exonuclease [K02342; EC 2.7.7.7]
* EIZ62_27560: 3'-5' exonuclease [K02342; EC 2.7.7.7]
* ligA (EIZ62_09020): NAD-dependent DNA ligase LigA [K01972; EC 6.5.1.2]
